Propanoate metabolism - Clostridium caseinilyticum
KEGG pathway ccak00640
Organism: Clostridium caseinilyticum (Prokaryotes > Bacteria > Clostridia > Clostridium)
Genes are placed on KEGG's reference pathway by orthology. The organism may not use every step.
Only part of this genome's gene assignments is listed here.
Class: Metabolism > Carbohydrate metabolism

## Reactions
Propanoyl phosphate <=> Propanoyl-CoA. Propanoyl-CoA + Orthophosphate <=> Propanoyl phosphate + CoA (R00921, EC 2.3.1.8). Catalysed by phosphate acetyltransferase: pta (ACFLKC_11070); putative phosphotransacetylase: ACFLKC_09290.
2-Oxobutanoate <=> Propanoyl-CoA. 2-Oxobutanoate + CoA <=> Propanoyl-CoA + Formate (R06987, EC 2.3.1.54). Catalysed by formate C-acetyltransferase: pflB (ACFLKC_15250).
Enzyme N6-(dihydrolipoyl)lysine => Enzyme N6-(lipoyl)lysine. Enzyme N6-(dihydrolipoyl)lysine + NAD+ <=> Enzyme N6-(lipoyl)lysine + NADH + H+ (R07618, EC 1.8.1.4). Catalysed by dihydrolipoyl dehydrogenase: lpdA (ACFLKC_03450).
Acetyl-CoA => Malonyl-CoA. ATP + Acetyl-CoA + HCO3- <=> ADP + Orthophosphate + Malonyl-CoA (R00742, EC 6.4.1.2). Catalysed by acetyl-CoA carboxylase carboxyl transferase subunit beta: accD (ACFLKC_17485); acetyl-CoA carboxylase biotin carboxyl carrier protein: accB (ACFLKC_17500).
(S)-Lactaldehyde <=> Methylglyoxal. (S)-Lactaldehyde + NADP+ <=> Methylglyoxal + NADPH + H+ (R02260, EC 1.1.1.283). Catalysed by methylglyoxal/glyoxal reductase: ACFLKC_04625.
